A KEGG organism pathway
Organism: Heliomicrobium modesticaldum (Prokaryotes > Bacteria > Clostridia > Heliomicrobium)
Projected from a reference pathway through KEGG orthologs, so not all of it need apply to this organism.

[Reaction sequence 1]
1) UMP <=> UDP. ATP + UMP <=> ADP + UDP (R00158, EC 2.7.4.22). Catalysed by uridylate kinase: pyrH (HM1_2258).
2) UDP <=> UTP. ATP + UDP <=> ADP + UTP (R00156, EC 2.7.4.6). Catalysed by nucleoside-diphosphate kinase: ndk (HM1_0677).
3) UTP => CTP. ATP + UTP + Ammonia <=> ADP + Orthophosphate + CTP (R00571, EC 6.3.4.2). Catalysed by CTP synthase: pyrG (HM1_1068). Alternatively: ATP + UTP + L-Glutamine + H2O <=> ADP + Orthophosphate + CTP + L-Glutamate (R00573, EC 6.3.4.2). Catalysed by CTP synthase: pyrG.
4) CTP <=> CDP. ATP + CDP <=> ADP + CTP (R00570, EC 2.7.4.6). Catalysed by nucleoside-diphosphate kinase: ndk.

[Reaction sequence 2]
1) L-Glutamine => Carbamoyl phosphate. 2 ATP + L-Glutamine + HCO3- + H2O <=> 2 ADP + Orthophosphate + L-Glutamate + Carbamoyl phosphate (R00575, EC 6.3.5.5). Catalysed by carbamoyl-phosphate synthase large subunit: carB (HM1_1434), carB (HM1_2110); carbamoyl-phosphate synthase small subunit: carA (HM1_1432), carA (HM1_2109).
2) Carbamoyl phosphate => N-Carbamoyl-L-aspartate. Carbamoyl phosphate + L-Aspartate <=> Orthophosphate + N-Carbamoyl-L-aspartate (R01397, EC 2.1.3.2). Catalysed by aspartate carbamoyltransferase catalytic subunit: pyrB (HM1_2107).
3) N-Carbamoyl-L-aspartate <=> (S)-Dihydroorotate. (S)-Dihydroorotate + H2O <=> N-Carbamoyl-L-aspartate (R01993, EC 3.5.2.3). Catalysed by dihydroorotase: pyrC (HM1_2108).
4) (S)-Dihydroorotate <=> Orotate. (S)-Dihydroorotate + NAD+ <=> Orotate + H+ + NADH (R01869, EC 1.3.1.14). Catalysed by dihydroorotate dehydrogenase electron transfer subunit: pyrK (HM1_2111); dihydroorotate dehydrogenase (NAD+) catalytic subunit: pyrD (HM1_2112).
5) Orotate + 5-Phospho-alpha-D-ribose 1-diphosphate <=> Orotidine 5'-phosphate. Orotidine 5'-phosphate + Diphosphate <=> Orotate + 5-Phospho-alpha-D-ribose 1-diphosphate (R01870, EC 2.4.2.10). Catalysed by orotate phosphoribosyltransferase: pyrE (HM1_0242).
6) Orotidine 5'-phosphate => UMP. Orotidine 5'-phosphate <=> UMP + CO2 (R00965, EC 4.1.1.23). Catalysed by orotidine-5'-phosphate decarboxylase: pyrF (HM1_0241).

[Reaction sequence 3 (genes listed for only part of it)]
1) UDP => dUDP. Reaction R02018. No gene is listed for this step.
2) dUDP <=> dUTP. ATP + dUDP <=> ADP + dUTP (R02331, EC 2.7.4.6). Catalysed by nucleoside-diphosphate kinase: ndk.
3) dUTP => dUMP. dUTP + H2O <=> dUMP + Diphosphate (R02100, EC 3.6.1.23). Catalysed by dUTP diphosphatase: dut (HM1_2472).
4) dUMP => dTMP. Reaction R02101 or R06613. No gene is listed for this step.
5) dTMP => dTDP. ATP + dTMP <=> ADP + dTDP (R02094, EC 2.7.4.9). Catalysed by dTMP kinase: tmk (HM1_0759).
6) dTDP <=> dTTP. ATP + dTDP <=> ADP + dTTP (R02093, EC 2.7.4.6). Catalysed by nucleoside-diphosphate kinase: ndk.

[Further reactions]
5,6-Dihydrouracil <=> 3-Ureidopropionate. 5,6-Dihydrouracil + H2O <=> 3-Ureidopropionate (R02269, EC 3.5.2.2). Catalysed by dihydropyrimidinase: hydA (HM1_2642).
(R)-5,6-Dihydrothymine <=> (R)-3-Ureidoisobutyrate. (R)-5,6-Dihydrothymine + H2O <=> (R)-3-Ureidoisobutyrate (R03055, EC 3.5.2.2). Catalysed by dihydropyrimidinase: hydA.
Uracil => UMP. UMP + Diphosphate <=> Uracil + 5-Phospho-alpha-D-ribose 1-diphosphate (R00966, EC 2.4.2.9). Catalysed by uracil phosphoribosyltransferase: upp (HM1_1091); pyrimidine operon attenuation protein / uracil phosphoribosyltransferase: pyrR (HM1_2105).
UMP => Uridine. UMP + H2O <=> Uridine + Orthophosphate (R00963, EC 3.1.3.5). Catalysed by 5'/3'-nucleotidase: surE (HM1_2558).
Uridine => UMP. ATP + Uridine <=> ADP + UMP (R00964, EC 2.7.1.48). Catalysed by uridine kinase: udk (HM1_2721).
Uridine => UMP. UTP + Uridine <=> UDP + UMP (R00967). Catalysed by uridine kinase: udk.
Uridine => UMP. GTP + Uridine <=> GDP + UMP (R00968, EC 2.7.1.48). Catalysed by uridine kinase: udk.
Uridine => UMP. ITP + Uridine <=> IDP + UMP (R00970). Catalysed by uridine kinase: udk.
Uridine <=> Uracil. Uridine + Orthophosphate <=> Uracil + alpha-D-Ribose 1-phosphate (R01876, EC 2.4.2.2). Catalysed by pyrimidine-nucleoside phosphorylase: pdp (HM1_0316).
Uridine => UMP. dGTP + Uridine <=> dGDP + UMP (R01880). Catalysed by uridine kinase: udk.
Uridine => UMP. dTTP + Uridine <=> dTDP + UMP (R02097). Catalysed by uridine kinase: udk.
Uridine => UMP. dCTP + Uridine <=> dCDP + UMP (R02327). Catalysed by uridine kinase: udk.
Uridine => UMP. dUTP + Uridine <=> dUDP + UMP (R02332). Catalysed by uridine kinase: udk.
dUMP => dUDP. ATP + dUMP <=> ADP + dUDP (R02098, EC 2.7.4.9). Catalysed by dTMP kinase: tmk.
dUMP => Deoxyuridine. dUMP + H2O <=> Deoxyuridine + Orthophosphate (R02102, EC 3.1.3.5). Catalysed by 5'/3'-nucleotidase: surE.
Deoxyuridine <=> Uracil. Deoxyuridine + Orthophosphate <=> Uracil + 2-Deoxy-D-ribose 1-phosphate (R02484, EC 2.4.2.2). Catalysed by pyrimidine-nucleoside phosphorylase: pdp.
dTMP => Thymidine. dTMP + H2O <=> Thymidine + Orthophosphate (R01569, EC 3.1.3.5). Catalysed by 5'/3'-nucleotidase: surE.
Thymidine <=> Thymine + 2-Deoxy-D-ribose 1-phosphate. Thymidine + Orthophosphate <=> Thymine + 2-Deoxy-D-ribose 1-phosphate (R01570, EC 2.4.2.2). Catalysed by pyrimidine-nucleoside phosphorylase: pdp.
dTTP => dTMP. dTTP + H2O <=> dTMP + Diphosphate (R11323, EC 3.6.1.-). Catalysed by nucleoside triphosphate pyrophosphatase: maf (HM1_2733).
UTP => UMP. UTP + H2O <=> UMP + Diphosphate (R00662, EC 3.6.1.-). Catalysed by nucleoside triphosphate pyrophosphatase: maf.
UTP => dUTP. UTP + Formate <=> dUTP + CO2 + H2O (R11635, EC 1.1.98.6). Catalysed by ribonucleoside-triphosphate reductase (formate): nrdD (HM1_2070).
CTP => CMP. CTP + H2O <=> CMP + Diphosphate (R00515, EC 3.6.1.-). Catalysed by nucleoside triphosphate pyrophosphatase: maf.
Cytosine <=> Cytidine. Cytidine + Orthophosphate <=> Cytosine + alpha-D-Ribose 1-phosphate (R02296, EC 2.4.2.2). Catalysed by pyrimidine-nucleoside phosphorylase: pdp.
Cytidine => CMP. ATP + Cytidine <=> ADP + CMP (R00513, EC 2.7.1.48). Catalysed by uridine kinase: udk.
CMP => Cytidine. CMP + H2O <=> Cytidine + Orthophosphate (R00511, EC 3.1.3.5). Catalysed by 5'/3'-nucleotidase: surE.
Cytidine => CMP. UTP + Cytidine <=> UDP + CMP (R00516). Catalysed by uridine kinase: udk.
CMP <=> CDP. ATP + CMP <=> ADP + CDP (R00512, EC 2.7.4.25). Catalysed by CMP/dCMP kinase: cmk (HM1_1928).
dCDP <=> dCTP. ATP + dCDP <=> ADP + dCTP (R02326, EC 2.7.4.6). Catalysed by nucleoside-diphosphate kinase: ndk.
dCMP => dUMP. dCMP + H2O <=> dUMP + Ammonia (R01663, EC 3.5.4.12). Catalysed by dCMP deaminase: comE (HM1_1092).
dCMP => Deoxycytidine. dCMP + H2O <=> Deoxycytidine + Orthophosphate (R01664, EC 3.1.3.5). Catalysed by 5'/3'-nucleotidase: surE.
dCMP <=> dCDP. ATP + dCMP <=> ADP + dCDP (R01665, EC 2.7.4.25). Catalysed by CMP/dCMP kinase: cmk.
2'-Deoxy-5-hydroxymethylcytidine-5'-diphosphate => 2'-Deoxy-5-hydroxymethylcytidine-5'-triphosphate. 2'-Deoxy-5-hydroxymethylcytidine-5'-diphosphate + ATP <=> 2'-Deoxy-5-hydroxymethylcytidine-5'-triphosphate + ADP (R00139, EC 2.7.4.6). Catalysed by nucleoside-diphosphate kinase: ndk.
Deoxycytidine => Deoxyuridine. Deoxycytidine + H2O <=> Deoxyuridine + Ammonia (R02485, EC 3.5.4.5). Catalysed by cytidine deaminase: cdd (HM1_2450).
Cytidine => CMP. GTP + Cytidine <=> GDP + CMP (R00517, EC 2.7.1.48). Catalysed by uridine kinase: udk.
Cytidine => CMP. dATP + Cytidine <=> dADP + CMP (R01548). Catalysed by uridine kinase: udk.
Cytidine => Uridine. Cytidine + H2O <=> Uridine + Ammonia (R01878, EC 3.5.4.5). Catalysed by cytidine deaminase: cdd.
Cytidine => CMP. dGTP + Cytidine <=> dGDP + CMP (R02091). Catalysed by uridine kinase: udk.
Cytidine => CMP. dCTP + Cytidine <=> dCDP + CMP (R02371). Catalysed by uridine kinase: udk.
Cytidine => CMP. dUTP + Cytidine <=> dUDP + CMP (R02372). Catalysed by uridine kinase: udk.
CTP => dCTP. CTP + Formate <=> dCTP + CO2 + H2O (R11636, EC 1.1.98.6). Catalysed by ribonucleoside-triphosphate reductase (formate): nrdD.
2',3'-Cyclic UMP => 3'-UMP. 2',3'-Cyclic UMP + H2O <=> 3'-UMP (R03538, EC 3.1.4.16). Catalysed by 2',3'-cyclic-nucleotide 2'-phosphodiesterase: HM1_2381.
3'-UMP => Uridine. 3'-UMP + H2O <=> Uridine + Orthophosphate (R01877, EC 3.1.3.6). Catalysed by 5'/3'-nucleotidase: surE.
2',3'-Cyclic CMP => 3'-CMP. 2',3'-Cyclic CMP + H2O <=> 3'-CMP (R03929, EC 3.1.4.16). Catalysed by 2',3'-cyclic-nucleotide 2'-phosphodiesterase: HM1_2381.
3'-CMP => Cytidine. 3'-CMP + H2O <=> Cytidine + Orthophosphate (R02370, EC 3.1.3.6). Catalysed by 5'/3'-nucleotidase: surE.

[Compounds on the reference map, across all species]
UDP; DNA; RNA; CMP; CTP; L-Glutamine; UTP; Urea; beta-Alanine; UMP; Uracil; CDP; 5-Phospho-alpha-D-ribose 1-diphosphate; Carbamoyl phosphate; Thymine; Thymidine; 3-Oxopropanoate; dCMP; Orotate; Uridine; (S)-Dihydroorotate; dTDP; dTMP; dUMP; Cytosine; Malonate; 5,6-Dihydrouracil; N-Carbamoyl-L-aspartate; dCTP; dTTP; dUTP; Cytidine; Deoxyuridine; 2-Deoxy-D-ribose 1-phosphate; dCDP; Barbiturate; Deoxycytidine; 3',5'-Cyclic CMP; 3-Hydroxypropanoate; Orotidine 5'-phosphate; Pseudouridine 5'-phosphate; (R)-3-Amino-2-methylpropanoate; dUDP; 3'-UMP; Carbamate; Pseudouridine; Methylmalonate; 2',3'-Cyclic CMP; 2',3'-Cyclic UMP; 5-Methylcytosine; 3-Ureidopropionate; 5-Hydroxymethyldeoxycytidylate; 5-Methylbarbiturate; 3'-CMP; P1,P4-Bis(5'-uridyl) tetraphosphate; 2'-Deoxy-5-hydroxymethylcytidine-5'-diphosphate; 2'-Deoxy-5-hydroxymethylcytidine-5'-triphosphate; 3-Oxo-3-ureidopropanoate; (Z)-3-Ureidoacrylate peracid; (Z)-3-Peroxyaminoacrylate; Aminoacrylate; Ureidoacrylate; 3-Oxo-3-ureidoisobutyrate; (R)-5,6-Dihydrothymine; (R)-3-Ureidoisobutyrate; 3',5'-Cyclic UMP

The pathway described above: Pyrimidine metabolism - Heliomicrobium modesticaldum
KEGG pathway hmo00240
Class: Metabolism > Nucleotide metabolism

[Modules complete in this genome]
Pyrimidine ribonucleotide biosynthesis, UMP => UDP/UTP,CDP/CTP (M00052)

[Related pathways]
Pentose phosphate pathway; Arginine biosynthesis; Alanine, aspartate and glutamate metabolism; Valine, leucine and isoleucine degradation; beta-Alanine metabolism
